L-homocysteine biosynthesis in Chroogloeocystis siderophila 5.2 s.c.1

Class: Amino-acid biosynthesis. Proteins placed by automatic annotation (unreviewed entries).

Sub-pathway: L-homocysteine from S-adenosyl-L-homocysteine
Step 1 of 1: adenosylhomocysteinase (EC 3.13.2.1). Genes: ahcY (NIES1031_22715, A0A1U7HB10)
  S-adenosyl-L-homocysteine + H2O = L-homocysteine + adenosine [RHEA:21708]
